# Base excision repair - Glutamicibacter sp. ZJUTW
KEGG pathway glu03410
Organism: Glutamicibacter sp. ZJUTW (Prokaryotes > Bacteria > Actinomycetota > Glutamicibacter)
Projected from a reference pathway through KEGG orthologs, so not all of it need apply to this organism.
Class: Genetic Information Processing > Replication and repair

Base excision repair (BER) is the predominant DNA damage repair pathway for the processing of small base lesions, derived from oxidation and alkylation damages. BER is normally defined as DNA repair initiated by lesion-specific DNA glycosylases and completed by either of the two sub-pathways: short-patch BER where only one nucleotide is replaced and long-patch BER where 2-13 nucleotides are replaced. Each sub-pathway of BER relies on the formation of protein complexes that assemble at the site of the DNA lesion and facilitate repair in a coordinated fashion. This process of complex formation appears to provide an increase in specificity and efficiency to the BER pathway, thereby facilitating the maintenance of genome integrity by preventing the accumulation of highly toxic repair intermediates.

Genes
  nth (F0M17_12295): endonuclease III [K10773; EC 3.2.2.-, 4.2.99.18]
  F0M17_02880: uracil-DNA glycosylase [K03648; EC 3.2.2.27]
  F0M17_00540: A/G-specific adenine glycosylase [K03575; EC 3.2.2.31]
  F0M17_07455: DNA-3-methyladenine glycosylase [K03652; EC 3.2.2.21]
  mutM (F0M17_07415): bifunctional DNA-formamidopyrimidine glycosylase/DNA-(apurinic or apyrimidinic site) lyase [K10563; EC 3.2.2.23, 4.2.99.18]
  F0M17_01810: Fpg/Nei family DNA glycosylase [K05522; EC 3.2.2.-, 4.2.99.18]
  F0M17_09360: Fpg/Nei family DNA glycosylase [K05522; EC 3.2.2.-, 4.2.99.18]
  F0M17_03135: DNA-3-methyladenine glycosylase I [K01246; EC 3.2.2.20]
  xth (F0M17_00965): exodeoxyribonuclease III [K01142; EC 3.1.11.2]
  xth (F0M17_03690): exodeoxyribonuclease III [K01142; EC 3.1.11.2]
  polA (F0M17_09770): DNA polymerase I [K02335; EC 2.7.7.7]
  ligA (F0M17_04340): NAD-dependent DNA ligase LigA [K01972; EC 6.5.1.2]
